Organism: Mesorhizobium wenxiniae. Proteins placed by automatic annotation (unreviewed entries).

Member: glycerol-3-phosphate dehydrogenase [NAD(P)(+)] (EC 1.1.1.94); glycerol-3-phosphate dehydrogenase (NAD(+)) (EC 1.1.1.8). Genes: gpsA (CIT31_20405, A0A271KF78)
  sn-glycerol 3-phosphate + NAD(+) = dihydroxyacetone phosphate + NADH + H(+) [RHEA:11092]
  sn-glycerol 3-phosphate + NADP(+) = dihydroxyacetone phosphate + NADPH + H(+) [RHEA:11096]

Pathway: glycerophospholipid metabolism (membrane lipid metabolism) in Mesorhizobium wenxiniae.
